Lipoprotein biosynthesis (signal peptide cleavage) in Alysiella crassa

Class: Protein modification. Proteins placed by automatic annotation (unreviewed entries).

Other members. Genes: lspA (NCTC10283_00545, A0A376BL52)
